ABC transporters - Shewanella seohaensis
KEGG pathway sseh02010
Organism: Shewanella seohaensis (Prokaryotes > Bacteria > other Gammaproteobacteria > Shewanella)
Derived from the reference map by orthology, which does not show that the pathway is active here.
Class: Environmental Information Processing > Membrane transport

The ATP-binding cassette (ABC) transporters form one of the largest known protein families, and are widespread in bacteria, archaea, and eukaryotes. They couple ATP hydrolysis to active transport of a wide variety of substrates such as ions, sugars, lipids, sterols, peptides, proteins, and drugs. The structure of a prokaryotic ABC transporter usually consists of three components; typically two integral membrane proteins each having six transmembrane segments, two peripheral proteins that bind and hydrolyze ATP, and a periplasmic (or lipoprotein) substrate-binding protein. Many of the genes for the three components form operons as in fact observed in many bacterial and archaeal genomes. On the other hand, in a typical eukaryotic ABC transporter, the membrane spanning protein and the ATP-binding protein are fused, forming a multi-domain protein with the membrane-spanning domain (MSD) and the nucleotide-binding domain (NBD).

## Interactions and regulation (reference wiring, genes placed by orthology)
  Sulfate/Thiosulfate is linked to the complex of N7V09_07280 [cysA] + cysW + cysP (relation type not given).
  Orthophosphate is linked to the complex of N7V09_09645 [pstC] + N7V09_08835 [pstS] (relation type not given).
  Tungstate is linked to the complex of N7V09_02880 [tupC] + N7V09_02885 [tupB] + N7V09_02890 [tupA] (relation type not given).
  Sodium cation is linked to the complex of N7V09_02215 [natA] + N7V09_02220 [natB] (relation type not given).
  Fe3+ is linked to the complex of N7V09_05620 [afuC] + N7V09_05610 [afuA] (relation type not given).
  Molybdate is linked to the complex of N7V09_05450 [modF] + modC + modB + modA/N7V09_20110 [modA] (relation type not given).
  Lipoprotein is linked to the complex of lolD + lolE (relation type not given).
  Putrescine is linked to the complex of N7V09_07800 [potI] + N7V09_07785 [potF] (relation type not given).
  L-Arginine/L-Lysine/L-Histidine is linked to the complex of N7V09_18980 [artP] + N7V09_18985 [artQ] + N7V09_18990 [artR] (relation type not given).
  Lipopolysaccharide is linked to the complex of lptB + lptG + lptF (relation type not given).
  Heme is linked to the complex of ccmA + ccmB + N7V09_01300 [ccmC] (relation type not given).
  Phospholipid is linked to the complex of mlaF + mlaE + N7V09_20035 [mlaC] + mlaD + N7V09_20030 [mlaB] (relation type not given).
  Vitamin B12 is linked to N7V09_06880 [btuF] (relation type not given).
  AI-2/D-Ribose/D-Xylose is linked to N7V09_19000 [rbsB] (relation type not given).
  D-Galactofuranose is linked to the complex of N7V09_12985 [ytfQ] + N7V09_12970 [ytfR] + yjfF/N7V09_12960 [ytfT] (relation type not given).
  Biotin is linked to N7V09_02935 [ecfT] (relation type not given).

## Genes
  cysP (N7V09_07295): thiosulfate ABC transporter substrate-binding protein CysP [K02048]
  cysW (N7V09_07285): sulfate ABC transporter permease subunit CysW [K02047]
  N7V09_07280: TOBE-like domain-containing protein [K02045; EC 7.3.2.3]
  N7V09_02890: substrate-binding domain-containing protein [K05772]
  N7V09_02885: ABC transporter permease [K05773]
  N7V09_02880: energy-coupling factor ABC transporter ATP-binding protein [K06857; EC 7.3.2.6]
  modA (N7V09_01035): molybdate ABC transporter substrate-binding protein [K02020]
  modA (N7V09_19680): molybdate ABC transporter substrate-binding protein [K02020]
  N7V09_20110: molybdate ABC transporter substrate-binding protein [K02020]
  modB (N7V09_01030): molybdate ABC transporter permease subunit [K02018]
  modB (N7V09_19685): molybdate ABC transporter permease subunit [K02018]
  modC (N7V09_19690): molybdenum ABC transporter ATP-binding protein ModC [K02017; EC 7.3.2.5]
  N7V09_05450: ATP-binding cassette domain-containing protein [K05776]
  N7V09_05610: Fe(3+) ABC transporter substrate-binding protein [K02012]
  N7V09_05620: ABC transporter ATP-binding protein [K02010; EC 7.2.2.7]
  N7V09_07785: polyamine ABC transporter substrate-binding protein [K11073]
  N7V09_07800: ABC transporter permease subunit [K11074]
  N7V09_20035: ABC transporter substrate-binding protein [K07323]
  mlaD (N7V09_20040): outer membrane lipid asymmetry maintenance protein MlaD [K02067]
  mlaE (N7V09_20045): lipid asymmetry maintenance ABC transporter permease subunit MlaE [K02066]
  N7V09_20030: STAS domain-containing protein [K07122]
  mlaF (N7V09_20050): phospholipid ABC transporter ATP-binding protein MlaF [K02065]
  N7V09_19000: sugar-binding protein [K10439]
  N7V09_12985: ABC transporter substrate-binding protein [K23508]
  yjfF (N7V09_12955): sugar ABC transporter permease YjfF [K23509]
  N7V09_12960: ABC transporter permease [K23509]
  N7V09_12970: sugar ABC transporter ATP-binding protein [K10820; EC 7.5.2.9]
  N7V09_08835: phosphate ABC transporter substrate-binding protein PstS family protein [K02040]
  N7V09_09645: ABC transporter permease subunit [K02037]
  N7V09_18980: basic amino acid ABC transporter substrate-binding protein [K23059]
  N7V09_18985: amino acid ABC transporter permease [K17077]
  N7V09_18990: amino acid ABC transporter ATP-binding protein [K23060; EC 7.4.2.1]
  N7V09_10060: ABC transporter substrate-binding protein [K19226]
  N7V09_10055: ABC transporter permease [K19227]
  N7V09_10050: ABC transporter permease subunit [K19228]
  N7V09_10040: ATP-binding cassette domain-containing protein [K19230]
  N7V09_06880: cobalamin-binding protein [K06858]
  N7V09_02935: energy-coupling factor transporter transmembrane protein EcfT [K16785]
  N7V09_02220: ABC transporter permease [K09696]
  N7V09_02215: ATP-binding cassette domain-containing protein [K09697; EC 7.2.2.4]
  lolE (N7V09_11780): lipoprotein-releasing ABC transporter permease subunit LolE [K09808]
  lolD (N7V09_11775): lipoprotein-releasing ABC transporter ATP-binding protein LolD [K09810; EC 7.6.2.-]
  ccmD (N7V09_01305): heme exporter protein CcmD [K02196]
  N7V09_01300: heme ABC transporter permease [K02195]
  ccmB (N7V09_01295): heme exporter protein CcmB [K02194]
  ccmA (N7V09_01290): cytochrome c biogenesis heme-transporting ATPase CcmA [K02193; EC 7.6.2.5]
  lptF (N7V09_08250): LPS export ABC transporter permease LptF [K07091]
  lptG (N7V09_08255): LPS export ABC transporter permease LptG [K11720]
  lptB (N7V09_20075): LPS export ABC transporter ATP-binding protein [K06861; EC 7.5.2.5]
  N7V09_21015: ABC transporter permease [K19341]
  N7V09_21020: ABC transporter ATP-binding protein [K19340]
  ftsX (N7V09_03455): permease-like cell division protein FtsX [K09811]
  ftsE (N7V09_03450): cell division ATP-binding protein FtsE [K09812]
  msbA (N7V09_10370): lipid A export permease/ATP-binding protein MsbA [K11085; EC 7.5.2.6]
  N7V09_15430: peptidase domain-containing ABC transporter [K13409]
  N7V09_16255: ABC transporter ATP-binding protein/permease [K18893]
  N7V09_00470: type I secretion system permease/ATPase [K12541]
  N7V09_05950: MacB family efflux pump subunit [K05685; EC 7.6.2.-]
